A KEGG organism pathway
Organism: Etheostoma cragini (Arkansas darter) (Eukaryotes > Animals > Fishes > other Teleostei)
The steps and any description are KEGG's general ones. This genome's genes are matched to them by orthology.

Reaction sequence 1 (genes listed for only part of it):
Step 1: D-Glucose 1-phosphate => UDP-glucose. UTP + D-Glucose 1-phosphate <=> Diphosphate + UDP-glucose (R00289, EC 2.7.7.9). Catalysed by UTP--glucose-1-phosphate uridylyltransferase: 117956986, ugp2b (117960074).
Step 2: UDP-glucose => Amylose. UDP-glucose + Amylose <=> UDP + Amylose (R00292, EC 2.4.1.11). Catalysed by glycogen synthase: gys2 (117938528), gys1 (117958355); glycogenin: 117935822, gyg1b (117937953), gyg2 (117939507).
Step 3: From the substrate of step 1: D-Glucose 1-phosphate => ADP-glucose. Reaction R00948. No gene is listed for this step.
Step 4: ADP-glucose => Amylose. Reaction R02421. No gene is listed for this step.
Step 5: Amylose <=> Starch (R02110, EC 2.4.1.18). Catalysed by 1,4-alpha-glucan branching enzyme: gbe1b (117942272).

Reaction sequence 2:
Step 1: Starch => D-Glucose 1-phosphate. Starch + Orthophosphate <=> Amylose + D-Glucose 1-phosphate (R02111, EC 2.4.1.1). Catalysed by glycogen phosphorylase: pygmb (117934761), pygl (117935412), 117955645; glycogen debranching enzyme: 117937719, 117953970.
Step 2: D-Glucose 1-phosphate <=> D-Glucose 6-phosphate (R08639, EC 5.4.2.2). Catalysed by phosphoglucomutase: 117954345.

Further reactions:
* D-Glucose => D-Glucose 6-phosphate. ATP + D-Glucose <=> ADP + D-Glucose 6-phosphate (R00299, EC 2.7.1.1, 2.7.1.2). Catalysed by hexokinase: 117944561, hk2 (117944984), 117961854; glucokinase: gck (117945488).
* D-Glucose 6-phosphate => D-Glucose. D-Glucose 6-phosphate + H2O <=> D-Glucose + Orthophosphate (R00303, EC 3.1.3.9). Catalysed by glucose-6-phosphatase: g6pc3 (117937455), g6pca.2 (117937462), g6pca.1 (117937463), 117958688.
* alpha,alpha-Trehalose => D-Glucose. alpha,alpha-Trehalose + H2O <=> 2 D-Glucose (R00010, EC 3.2.1.28). Catalysed by alpha,alpha-trehalase: treh (117941564).
* D-Glucose 6-phosphate <=> D-Fructose 6-phosphate (R00771, EC 5.3.1.9). Catalysed by glucose-6-phosphate isomerase: gpib (117947304).
* D-Glucose 1-phosphate => alpha-D-Glucose 1,6-bisphosphate. 3-Phospho-D-glyceroyl phosphate + D-Glucose 1-phosphate <=> 3-Phospho-D-glycerate + alpha-D-Glucose 1,6-bisphosphate (R01660, EC 2.7.1.106). Catalysed by glucose-1,6-bisphosphate synthase: 117938838.
* Cellobiose => D-Glucose. Cellobiose + H2O <=> 2 D-Glucose (R00306, EC 3.2.1.21). Catalysed by beta-glucosidase: gba3 (117934719).
* Cellodextrin => Cellobiose + D-Glucose. Cellodextrin + (n-2) H2O <=> (n-2) D-Glucose + Cellobiose (R02887, EC 3.2.1.21). Catalysed by beta-glucosidase: gba3.
* Starch => D-Glucose. Starch + H2O <=> D-Glucose + Starch (R01790, EC 3.2.1.3). Catalysed by maltase-glucoamylase: si (117942215).
* Starch <=> Dextrin + Maltose (R02112, EC 3.2.1.1). Catalysed by alpha-amylase: 117954550.
* Maltose => D-Glucose. Maltose + H2O <=> 2 D-Glucose (R00028, EC 3.2.1.20). Catalysed by maltase-glucoamylase: si; lysosomal alpha-glucosidase: gaa (117958564), si:ch73-12o23.1 (117959913); neutral alpha-glucosidase C: ganc (117936308).
* Dextrin => D-Glucose. Dextrin + H2O <=> D-Glucose + Dextrin (R01791, EC 3.2.1.3). Catalysed by maltase-glucoamylase: si.
* Maltodextrin => Maltose. Maltodextrin + H2O <=> Maltose (R11262, EC 3.2.1.1). Catalysed by alpha-amylase: 117954550.
* UDP-glucose => D-Glucose 1-phosphate. UDP-glucose + H2O <=> UMP + D-Glucose 1-phosphate (R00287, EC 3.6.1.9). Catalysed by ectonucleotide pyrophosphatase/phosphodiesterase family member 1/3: 117956460, enpp1 (117961898).
* Sucrose => D-Glucose + D-Fructose. Sucrose + H2O <=> D-Fructose + D-Glucose (R00801, EC 3.2.1.20). Catalysed by maltase-glucoamylase: si; lysosomal alpha-glucosidase: gaa, si:ch73-12o23.1; neutral alpha-glucosidase C: ganc.
* D-Fructose => D-Fructose 6-phosphate. ATP + D-Fructose <=> ADP + D-Fructose 6-phosphate (R00760, EC 2.7.1.1). Catalysed by hexokinase: 117944561, hk2, 117961854.
* beta-D-Glucoside => D-Glucose. beta-D-Glucoside + H2O <=> D-Glucose + ROH (R03527, EC 3.2.1.21). Catalysed by beta-glucosidase: gba3.

Other genes on the map:
* pgm2 (117935933): phosphoglucomutase-2 [K15779; EC 5.4.2.2, 5.4.2.7]

This pathway is Starch and sucrose metabolism - Etheostoma cragini (Arkansas darter).
KEGG pathway ecra00500
Class: Metabolism > Carbohydrate metabolism

Modules complete in this genome:
* Glycogen degradation, glycogen => glucose-6P (M00855)
* Glycogen biosynthesis, glucose-1P => glycogen/starch (M00854)
